A KEGG organism pathway
Organism: Paenibacillus graminis (Prokaryotes > Bacteria > Bacilli > Paenibacillus)
Derived from the reference map by orthology, which does not show that the pathway is active here.

Reaction sequence 1 (genes listed for only part of it):
Step 1: Triacylglycerol => 1,2-Diacyl-sn-glycerol. Triacylglycerol + H2O <=> 1,2-Diacyl-sn-glycerol + Fatty acid (R02250, EC 3.1.1.3). Catalysed by triacylglycerol lipase: PGRAT_19695.
Step 2: 1,2-Diacyl-sn-glycerol => 1-Acylglycerol. 1,2-Diacyl-sn-glycerol + H2O <=> 1-Acylglycerol + Fatty acid (R02687, EC 3.1.1.3). Catalysed by triacylglycerol lipase: PGRAT_19695.
Step 3: 1-Acylglycerol => Glycerol. Reaction R01351. No gene is listed for this step.

Further reactions:
- 1-Acyl-sn-glycerol 3-phosphate => Phosphatidate. Phosphatidate + CoA <=> 1-Acyl-sn-glycerol 3-phosphate + Acyl-CoA (R02241, EC 2.3.1.51). Catalysed by 1-acyl-sn-glycerol-3-phosphate acyltransferase: PGRAT_20970.
- Glycerol => sn-Glycerol 3-phosphate. ATP + Glycerol <=> ADP + sn-Glycerol 3-phosphate (R00847, EC 2.7.1.30). Catalysed by glycerol kinase: glpK (PGRAT_21075).
- Acyl phosphate + sn-Glycerol 3-phosphate => 1-Acyl-sn-glycerol 3-phosphate. Acyl phosphate + sn-Glycerol 3-phosphate <=> 1-Acyl-sn-glycerol 3-phosphate + Orthophosphate (R12241, EC 2.3.1.275). Catalysed by acyl phosphate:glycerol-3-phosphate acyltransferase: PGRAT_20955.
- 1,2-Diacyl-sn-glycerol => Phosphatidate. ATP + 1,2-Diacyl-sn-glycerol <=> ADP + Phosphatidate (R02240, EC 2.7.1.107). Catalysed by diacylglycerol kinase (ATP): PGRAT_03940.
- 1,2-Diacyl-sn-glycerol => 3-D-Glucosyl-1,2-diacylglycerol. UDP-glucose + 1,2-Diacyl-sn-glycerol <=> UDP + 3-D-Glucosyl-1,2-diacylglycerol (R02689, EC 2.4.1.315). Catalysed by processive 1,2-diacylglycerol beta-glucosyltransferase: PGRAT_05780, PGRAT_07425.
- 3-D-Glucosyl-1,2-diacylglycerol => Diglucosyldiacylglycerol. 3-D-Glucosyl-1,2-diacylglycerol + UDP-glucose <=> Diglucosyldiacylglycerol + UDP (R04377, EC 2.4.1.315). Catalysed by processive 1,2-diacylglycerol beta-glucosyltransferase: PGRAT_05780, PGRAT_07425.
- Digalactosyl-diacylglycerol => 1,2-Diacyl-3-beta-D-galactosyl-sn-glycerol. Digalactosyl-diacylglycerol + H2O <=> 1,2-Diacyl-3-beta-D-galactosyl-sn-glycerol + D-Galactose (R04470, EC 3.2.1.22). Catalysed by alpha-galactosidase: PGRAT_16605; alpha-galactosidase: PGRAT_08285, PGRAT_08350, PGRAT_10535, PGRAT_15210, PGRAT_23050, PGRAT_23715, PGRAT_27685.
- Glycerol <=> Glycerone. Glycerol + NAD+ <=> Glycerone + NADH + H+ (R01034, EC 1.1.1.6). Catalysed by glycerol dehydrogenase: gldA (PGRAT_12210), gldA (PGRAT_12385).
- D-Glyceraldehyde <=> D-Glycerate. D-Glyceraldehyde + NAD+ + H2O <=> D-Glycerate + NADH + H+ (R01752, EC 1.2.1.3). Catalysed by aldehyde dehydrogenase (NAD+): PGRAT_30950.
- D-Glycerate => 2-Phospho-D-glycerate. D-Glycerate + ATP <=> 2-Phospho-D-glycerate + ADP (R08572, EC 2.7.1.165). Catalysed by glycerate 2-kinase: PGRAT_06620.
- Glycerol <=> D-Glyceraldehyde. Glycerol + NADP+ <=> D-Glyceraldehyde + NADPH + H+ (R01041, EC 1.1.1.2). Catalysed by alcohol dehydrogenase (NADP+): PGRAT_16200.
- Acyl-[acyl-carrier protein] => Acyl phosphate. Acyl-[acyl-carrier protein] + Orthophosphate <=> Acyl phosphate + Acyl-carrier protein (R12240, EC 2.3.1.274). Catalysed by phosphate acyltransferase: PGRAT_14645.

Name of this pathway: Glycerolipid metabolism - Paenibacillus graminis
KEGG pathway pgm00561
Class: Metabolism > Lipid metabolism
